Alpha-ribazole biosynthesis in Desulfuromonas acetoxidans DSM 684

Class: Nucleoside biosynthesis. Proteins placed by automatic annotation (unreviewed entries).

Sub-pathway: alpha-ribazole from 5,6-dimethylbenzimidazole
Step 1 of 2: nicotinate-nucleotide--dimethylbenzimidazole phosphoribosyltransferase (EC 2.4.2.21). Genes: cobT (Dace_2480, Q1JZW2)
  5,6-dimethylbenzimidazole + nicotinate beta-D-ribonucleotide = alpha-ribazole 5'-phosphate + nicotinate + H(+) [RHEA:11196]
